Pathway: Vitamin B6 metabolism - Mammaliicoccus sciuri
KEGG pathway sscu00750
Organism: Mammaliicoccus sciuri (Prokaryotes > Bacteria > Bacilli > Mammaliicoccus)
The steps and any description are KEGG's general ones. This genome's genes are matched to them by orthology.
Class: Metabolism > Metabolism of cofactors and vitamins

Reactions
D-Ribose 5-phosphate + D-Glyceraldehyde 3-phosphate + L-Glutamine => Pyridoxal phosphate. D-Ribose 5-phosphate + D-Glyceraldehyde 3-phosphate + L-Glutamine <=> Pyridoxal phosphate + L-Glutamate + 3 H2O + Orthophosphate (R10089, EC 4.3.3.6). Catalysed by pyridoxal 5'-phosphate synthase pdxS subunit: CEP64_11700; pyridoxal 5'-phosphate synthase pdxT subunit: pdxT (CEP64_11695).
O-Phospho-4-hydroxy-L-threonine => 4-Hydroxy-L-threonine. O-Phospho-4-hydroxy-L-threonine + H2O <=> 4-Hydroxy-L-threonine + Orthophosphate (R05086, EC 4.2.3.1). Catalysed by threonine synthase: CEP64_06720.
Pyridoxal => Pyridoxal phosphate. ATP + Pyridoxal <=> ADP + Pyridoxal phosphate (R00174, EC 2.7.1.35). Catalysed by pyridoxine kinase: thiD (CEP64_11415).
Pyridoxine => Pyridoxine phosphate. ATP + Pyridoxine <=> ADP + Pyridoxine phosphate (R01909, EC 2.7.1.35). Catalysed by pyridoxine kinase: thiD.
Pyridoxamine => Pyridoxamine phosphate. ATP + Pyridoxamine <=> ADP + Pyridoxamine phosphate (R02493, EC 2.7.1.35). Catalysed by pyridoxine kinase: thiD.

Modules complete in this genome
Pyridoxal phosphate biosynthesis, R5P + glyceraldehyde-3P + glutamine => pyridoxal-P (M00916)
